Coenzyme A biosynthesis in Leifsonia xyli subsp. xyli str. CTCB07

Class: Cofactor biosynthesis. Proteins placed by automatic annotation (unreviewed entries).

Sub-pathway: CoA from (R)-pantothenate
Step 3 of 5: phosphopantothenoylcysteine decarboxylase (EC 4.1.1.36); phosphopantothenate--cysteine ligase (CTP) (EC 6.3.2.5). Genes: dfp (Lxx11140, Q6AF80)
  N-[(R)-4-phosphopantothenoyl]-L-cysteine + H(+) = (R)-4'-phosphopantetheine + CO2 [RHEA:16793]
  (R)-4'-phosphopantothenate + L-cysteine + CTP = N-[(R)-4-phosphopantothenoyl]-L-cysteine + CMP + diphosphate + H(+) [RHEA:19397]
